One subsystem of EMBL GEMs Micromonospora carbonacea DSM 43168, a genome-scale metabolic model of Micromonospora carbonacea DSM 43168: 9 reactions and 13 genes.
The model file names no subsystems; reactions are grouped by the subsystem or pathway that their identifiers have in BiGG, VMH, KEGG or MetaCyc, so a group may be only a fragment of its pathway.

reaction | equation | compartment | EC | gene rule | PMID
4 hydroxybenzoate NADPHoxygen oxidoreductase  3 hydroxylating | 4-Hydroxybenzoate + H+ + NADPH + O2 => H2O + NADP+ + 3,4-Dihydroxybenzoate | cytosol | 1.14.13.33 | WP_074478832.1 | -
Protocatechuate 3 4 dioxygenase | O2 + 3,4-Dihydroxybenzoate => 2 H+ + Cis,cis-Butadiene-1,2,4-tricarboxylate | cytosol | 1.13.11.3 | WP_074478749.1 and WP_074478750.1 | -
MUCCY kt | H+ + Cis,cis-Butadiene-1,2,4-tricarboxylate => 4-Carboxymuconolactone | cytosol | 5.5.1.2 | WP_074478751.1 | -
4CMLCL kt | H+ + 4-Carboxymuconolactone => CO2 + 5-Oxo-4,5-dihydrofuran-2-acetate | cytosol | 4.1.1.44 | WP_074478753.1 | -
3-oxoadipate enol-lactone hydrolase | H2O + 5-Oxo-4,5-dihydrofuran-2-acetate => H+ + 3-Oxoadipate | cytosol | 3.1.1.24 | WP_074478752.1 | -
3-oxoadipate CoA-transferase | Succinyl-CoA + 3-Oxoadipate => 3-Oxoadipyl-CoA + Succinate | cytosol | 2.8.3.6 | - | -
Benzoate 1,2-dioxygenase | H+ + NADH + O2 + Benzoate => NAD+ + Cis-1,2-Dihydroxycyclohexa-3,5-diene-1-carboxylate | cytosol | 1.14.12.10 | WP_074479049.1 and WP_083302929.1 and WP_083302930.1 | -
1,2-dihydrodihydroxybenzoate dehydrogenase | NAD+ + Cis-1,2-Dihydroxycyclohexa-3,5-diene-1-carboxylate => CO2 + NADH + Catechol | cytosol | 1.3.1.25 | WP_074472402.1 or WP_074475623.1 | -
Vanillateoxygen oxidoreductase  demethylating | H+ + NADH + O2 + Vanillate => Formaldehyde + H2O + NAD+ + 3,4-Dihydroxybenzoate | cytosol | 1.14.13.82 | WP_074477755.1 and WP_074478738.1 | -

Genes: WP_074478753.1, WP_074478832.1, WP_074479049.1, WP_083302929.1, WP_083302930.1, WP_074472402.1, WP_074475623.1, WP_074478751.1, WP_074478752.1, WP_074478749.1, WP_074478750.1, WP_074477755.1, WP_074478738.1

Subsystem: Aromatic Compounds Degradation, B Ketoadipate pathway